Organism: Anthoceros agrestis
Source: MapMan bin assignment (PLAZA 5.0)

Genes assigned to this bin (1):
- AagrBONN_evm.TU.Sc2ySwM_344.3223

MapMan bin: Amino acid metabolism > degradation > branched-chain amino acid > isoleucine > 3-hydroxypropionate dehydrogenase
Identifier: 4.2.7.7.1
Parent bin: Amino acid metabolism > degradation > branched-chain amino acid > isoleucine
